Predicted complex CREB3-CREB3L2-CREB3L4-PDGFC
Organism: Homo sapiens
Complex Portal accession: CPX-25693

Components:
CREB3 (Cyclic AMP-responsive element-binding protein 3, UniProt O43889)
CREB3L2 (Cyclic AMP-responsive element-binding protein 3-like protein 2, UniProt Q70SY1)
CREB3L4 (Cyclic AMP-responsive element-binding protein 3-like protein 4, UniProt Q8TEY5)
PDGFC (Platelet-derived growth factor C, UniProt Q9NRA1)

hu.MAP: huMAP3_07546.1
Evidence: machine learning method evidence used in automatic assertion (ECO:0008004)